Pentose phosphate pathway in Paenibacillus stellifer DSM 14472
Subsystem of EMBL GEMs Paenibacillus stellifer DSM 14472, a genome-scale metabolic model of Paenibacillus stellifer DSM 14472. It holds 12 reactions and 14 genes.
The model file names no subsystems; reactions are grouped by the subsystem or pathway that their identifiers have in BiGG, VMH, KEGG or MetaCyc, so a group may be only a fragment of its pathway.

- 2-Dehydro-3-deoxy-D-gluconate 6-phosphate -> Glyceraldehyde 3-phosphate + Pyruvate in the cytosol. 2-dehydro-3-deoxy-phosphogluconate aldolase (EC 4.1.2.55), encoded by WP_038697862.1 or WP_038698905.1.
- Glyceraldehyde 3-phosphate + Sedoheptulose 7-phosphate <-> D-Erythrose 4-phosphate + D-Fructose 6-phosphate in the cytosol. Transaldolase (EC 2.2.1.2), encoded by WP_038695602.1.
- Sedoheptulose 1,7-bisphosphate <-> Dihydroxyacetone phosphate + D-Erythrose 4-phosphate in the cytosol. Sedoheptulose 1,7-bisphosphate D-glyceraldehyde-3-phosphate-lyase (EC 4.1.2.13), encoded by WP_038694907.1.
- D-Erythrose 4-phosphate + D-Xylulose 5-phosphate <-> D-Fructose 6-phosphate + Glyceraldehyde 3-phosphate in the cytosol. Transketolase (EC 2.2.1.1), encoded by WP_038694365.1.
- Alpha-D-Ribose 5-phosphate + D-Xylulose 5-phosphate <-> Glyceraldehyde 3-phosphate + Sedoheptulose 7-phosphate in the cytosol. Transketolase (EC 2.2.1.1), encoded by WP_038694365.1.
- ATP + Sedoheptulose 7-phosphate -> ADP + H+ + Sedoheptulose 1,7-bisphosphate in the cytosol. Phosphofructokinase (s7p) (EC 2.7.1.11), encoded by WP_038695141.1.
- D-Glucose 6-phosphate + NADP+ <-> 6-phospho-D-glucono-1,5-lactone + H+ + NADPH in the cytosol. Glucose 6-phosphate dehydrogenase (EC 1.1.1.49), encoded by WP_038698641.1.
- 6-phospho-D-glucono-1,5-lactone + H2O -> 6-Phospho-D-gluconate + H+ in the cytosol. 6-phosphogluconolactonase (EC 3.1.1.31), encoded by WP_038693229.1.
- 6-Phospho-D-gluconate + NADP+ -> CO2 + NADPH + D-Ribulose 5-phosphate in the cytosol. Phosphogluconate dehydrogenase (EC 1.1.1.44), encoded by WP_038695469.1 or WP_038696043.1.
- D-Ribulose 5-phosphate <-> D-Xylulose 5-phosphate in the cytosol. Ribulose 5-phosphate 3-epimerase (EC 5.1.3.1), encoded by WP_038695555.1.
- Alpha-D-Ribose 5-phosphate <-> D-Ribulose 5-phosphate in the cytosol. Ribose-5-phosphate isomerase (EC 5.3.1.6), encoded by WP_038695606.1 or WP_038699623.1.
- D-Glucose 6-phosphate <-> Beta D glucose 6 phosphate in the cytosol. Glucose 6 phosphate isomerase (EC 5.3.1.9), encoded by WP_038694369.1.

Genes: WP_038697862.1, WP_038698905.1, WP_038694907.1, WP_038698641.1, WP_038694369.1, WP_038695469.1, WP_038696043.1, WP_038695141.1, WP_038693229.1, WP_038695555.1, WP_038695606.1, WP_038699623.1, WP_038695602.1, WP_038694365.1